Organism: Deinococcus peraridilitoris DSM 19664. Proteins placed by automatic annotation (unreviewed entries).

Sub-pathway: alpha-ribazole from 5,6-dimethylbenzimidazole
Step 1 of 2: nicotinate-nucleotide--dimethylbenzimidazole phosphoribosyltransferase (EC 2.4.2.21). Genes: cobT (Deipe_0607, K9ZZ57)
  5,6-dimethylbenzimidazole + nicotinate beta-D-ribonucleotide = alpha-ribazole 5'-phosphate + nicotinate + H(+) [RHEA:11196]

Pathway: alpha-ribazole biosynthesis (nucleoside biosynthesis) in Deinococcus peraridilitoris DSM 19664.
